EMBL GEMs Eubacterium uniforme ATCC 35992: Reactions with no subsystem
Organism: Eubacterium uniforme ATCC 35992
13 reactions and 12 genes.

1. Glutathione peroxidase
   Oxidized glutathione + 2 H2O <=> 2 Reduced glutathione + Hydrogen peroxide  (extracellular space)
   Genes: WP_078765802.1

2. Acetohydroxy acid isomeroreductase, EC 1.1.1.86
   (S)-2-Acetolactate + H+ + Nicotinamide adenine dinucleotide phosphate - reduced => (R)-2,3-Dihydroxy-3-methylbutanoate + Nicotinamide adenine dinucleotide phosphate  (cytosol)
   Genes: WP_078766428.1

3. Phosphoglycerate mutase, EC 5.4.2.12
   3-Phospho-D-glycerate <=> D-Glycerate 2-phosphate  (cytosol)
   Genes: WP_078765675.1 or WP_078767082.1

4. SCYSSL
   2 Reduced glutathione + S-Sulfo-L-cysteine <=> L-Cysteine + Oxidized glutathione + H+ + Sulfite  (cytosol)

5. O succinylhomoserine lyase  L cysteine
   L-Cysteine + O-Succinyl-L-homoserine => H+ + Succinate + L Cystathionine  (cytosol)
   Genes: WP_078765937.1

6. Cystathionine g lyase
   H2O + L Cystathionine => 2-Oxobutanoate + L-Cysteine + Ammonium  (cytosol)
   Genes: WP_078765937.1

7. Biomass reaction
   0.000215957 10-Formyltetrahydrofolate + 0.497466 L-Alanine + 0.000215957 S-Adenosyl-L-methionine + 0.286451 L-Arginine + 0.233442 L-Asparagine + 0.233442 L-Aspartate + 52.4155 ATP + 0.00504062 Calcium + 0.00504062 Chloride + 0.000557809 Coenzyme A + 9.68419e-05 Co2+ + 0.129292 CTP + 0.000686609 Cu2+ + 0.0886878 L-Cysteine + 0.0253397 DATP + 0.0261638 DCTP + 0.0261638 DGTP + 0.0253397 DTTP + 0.000215957 Flavin adenine dinucleotide oxidized + 0.00650293 Fe2+ + 0.00756142 Fe3+ + 0.254849 L-Glutamine + 0.254849 L-Glutamate + 0.59329 Glycine + 0.208303 GTP + 47.0666 H2O + 0.0917461 L-Histidine + 0.281354 L-Isoleucine + 0.189029 Potassium + 0.436303 L-Leucine + 0.332324 L-Lysine + 0.148832 L-Methionine + 0.00840103 Magnesium + 0.000215957 5,10-Methylenetetrahydrofolate + 0.000669178 Mn2+ + 9.68419e-05 Menaquinol 8 + 0.00177318 Nicotinamide adenine dinucleotide + 0.000432883 Nicotinamide adenine dinucleotide phosphate + 0.179414 L-Phenylalanine + 0.214074 L-Proline + 0.000215957 Pyridoxal 5'-phosphate + 0.000215957 Riboflavin + 0.208977 L-Serine + 0.004201 Sulfate + 0.000215957 5,6,7,8-Tetrahydrofolate + 0.000215957 Thiamine diphosphate + 0.245675 L-Threonine + 0.0550478 L-Tryptophan + 0.133541 L-Tyrosine + 0.0968419 Undecaprenyl-diphospho-N-acetylmuramoyl-(N-acetylglucosamine)-L-ala-D-glu-meso-2,6-diaminopimeloyl-D-ala-D-ala + 0.139553 UTP + 0.409798 L-Valine + 0.000330231 Zinc => 52.2462 ADP + 52.2462 H+ + 52.242 Phosphate + 0.749462 Diphosphate  (cytosol)

8. Xylose isomerase, EC 5.3.1.5
   D-Fructose => D-Glucose  (cytosol)

9. LL-diaminopimelate aminotransferase, EC 2.6.1.83
   LL-2,6-Diaminoheptanedioate + 2-Oxoglutarate => L-Glutamate + H+ + H2O + 2,3,4,5-Tetrahydrodipicolinate  (cytosol)
   Genes: WP_078765833.1

10. Succinyldiaminopimelate transaminase, EC 2.6.1.17
   L-Glutamate + N-Succinyl-2-L-amino-6-oxoheptanedioate => 2-Oxoglutarate + N-Succinyl-LL-2,6-diaminoheptanedioate  (cytosol)
   Genes: WP_078766140.1

11. Ferredoxin : nadp reductase
   H+ + Nicotinamide adenine dinucleotide - reduced + 2 Nicotinamide adenine dinucleotide phosphate + Ferredoxin (reduced form 4:2) => Nicotinamide adenine dinucleotide + 2 Nicotinamide adenine dinucleotide phosphate - reduced + Ferredoxin (oxidized form 4:2)  (cytosol)
   Genes: WP_078767173.1

12. Pyruvate synthase
   Coenzyme A + Pyruvate + Ferredoxin (oxidized form 4:2) <=> Acetyl-CoA + CO2 + H+ + Ferredoxin (reduced form 4:2)  (cytosol)
   Genes: WP_078764975.1

13. Nitrogenase
   16 ATP + 16 H2O + 4 Ferredoxin (reduced form 4:2) + Nitrogen => 16 ADP + 6 H+ + H2 + 2 Ammonium + 16 Phosphate + 4 Ferredoxin (oxidized form 4:2)  (cytosol)
   Genes: WP_078765929.1 and WP_078765932.1 and WP_078766534.1